Acetyl-CoA biosynthesis in Streptomyces antnestii

Class: Metabolic intermediate biosynthesis. Proteins placed by automatic annotation (unreviewed entries).

Sub-pathway: acetyl-CoA from acetate
Step 1 of 2: acetate kinase (EC 2.7.2.1). Genes: ackA (EOT10_27505, A0A437PE62)
  acetate + ATP = acetyl phosphate + ADP [RHEA:11352]
Step 2 of 2: phosphate acetyltransferase (EC 2.3.1.8). Genes: EOT10_27510 (A0A3S3UBX2)
  acetyl-CoA + phosphate = acetyl phosphate + CoA [RHEA:19521]
